4-aminobutanoate degradation in Vanderwaltozyma polyspora DSM 70294

Class: Amino-acid degradation. Proteins placed by automatic annotation (unreviewed entries).

Member: succinate-semialdehyde dehydrogenase (NAD(+)) (EC 1.2.1.24); succinate-semialdehyde dehydrogenase [NAD(P)(+)] (EC 1.2.1.16); succinate-semialdehyde dehydrogenase (NADP(+)) (EC 1.2.1.79). Genes: Kpol_1045p64 (A7TI70)
  succinate semialdehyde + NAD(+) + H2O = succinate + NADH + 2 H(+) [RHEA:13217]
  succinate semialdehyde + NADP(+) + H2O = succinate + NADPH + 2 H(+) [RHEA:13213]
